Thiamine metabolism in Lachnospira pectinoschiza ERR1022352
Subsystem of AGORA2 Lachnospira pectinoschiza ERR1022352, a genome-scale metabolic model of Lachnospira pectinoschiza ERR1022352, version 2.01. It holds 8 reactions and 11 genes.
Reactions are grouped by the subsystem they have in other AGORA2 strains.

1. 4-amino-5-hydroxymethyl-2-methylpyrimidine synthetase (AHMMPS)
   5-amino-1-(5-phospho-D-ribosyl)imidazole + H2O → 4-Amino-5-hydroxymethyl-2-methylpyrimidine + glycolaldehyde + 0.5 O2 + phosphate  (cytoplasm)
   Genes: ERR1022352.contigs.RAST.CDS.2321
   MetaNetX MNXR80464

2. hydroxymethylpyrimidine kinase (ATP) (HMPK1), EC 2.7.1.49
   4-Amino-5-hydroxymethyl-2-methylpyrimidine + ATP → 4-Amino-2-methyl-5-phosphomethylpyrimidine + ADP + H+  (cytoplasm)
   Genes: ERR1022352.contigs.RAST.CDS.2413
   MetaNetX MNXR2985

3. phosphomethylpyrimidine kinase (PMPK), EC 2.7.4.7
   4-Amino-2-methyl-5-phosphomethylpyrimidine + ATP → 2-Methyl-4-amino-5-hydroxymethylpyrimidine diphosphate + ADP  (cytoplasm)
   Genes: ERR1022352.contigs.RAST.CDS.2413
   MetaNetX MNXR69768

4. thiamine-phosphate diphosphorylase (TMPPP), EC 2.5.1.3
   2-Methyl-4-amino-5-hydroxymethylpyrimidine diphosphate + 4-Methyl-5-(2-phosphoethyl)-thiazole + H+ → Diphosphate + Thiamin monophosphate  (cytoplasm)
   Genes: ERR1022352.contigs.RAST.CDS.1424
   MetaNetX MNXR55960

5. 4-amino-2-methyl-5-phosphomethylpyrimidine synthetase (AMPMS2)
   5-amino-1-(5-phospho-D-ribosyl)imidazole + H2O + NAD+ → 4-Amino-2-methyl-5-phosphomethylpyrimidine + 2 Formate + 3 H+ + NADH  (cytoplasm)
   MetaNetX MNXR68362

6. hydroxyethylthiazole kinase (HETZK), EC 2.7.1.50
   4-Methyl-5-(2-hydroxyethyl)-thiazole + ATP → 4-Methyl-5-(2-phosphoethyl)-thiazole + ADP + H+  (cytoplasm)
   Genes: ERR1022352.contigs.RAST.CDS.1939
   MetaNetX MNXR2946

7. thiazole phosphate synthesis (THZPSN)
   ATP + L-cysteine + 1-deoxy-D-xylulose 5-phosphate + L-tyrosine → 4-Hydroxy-benzyl alcohol + 4-Methyl-5-(2-phosphoethyl)-thiazole + L-alanine + AMP + CO2 + H2O + H+ + Diphosphate  (cytoplasm)
   Genes: ERR1022352.contigs.RAST.CDS.1263 and ERR1022352.contigs.RAST.CDS.1377 and unknown genes and ERR1022352.contigs.RAST.CDS.1378 and (ERR1022352.contigs.RAST.CDS.607 or ERR1022352.contigs.RAST.CDS.636 or ERR1022352.contigs.RAST.CDS.1421)
   MetaNetX MNXR69971

8. Thiamin Pyrophosphokinase (Ec 2.7.6.2) (TMDPK)
   ATP + Thiamin → AMP + H+ + Thiamine diphosphate  (cytoplasm)
   Genes: ERR1022352.contigs.RAST.CDS.1623
   KEGG R00619; MetaNetX MNXR104886

Genes: ERR1022352.contigs.RAST.CDS.2321, ERR1022352.contigs.RAST.CDS.1939, ERR1022352.contigs.RAST.CDS.2413, ERR1022352.contigs.RAST.CDS.1263, ERR1022352.contigs.RAST.CDS.1377, ERR1022352.contigs.RAST.CDS.1378, ERR1022352.contigs.RAST.CDS.607, ERR1022352.contigs.RAST.CDS.636, ERR1022352.contigs.RAST.CDS.1421, ERR1022352.contigs.RAST.CDS.1623, ERR1022352.contigs.RAST.CDS.1424